# Cysteine and methionine metabolism - Nordella sp. HKS 07
KEGG pathway noh00270
Organism: Nordella sp. HKS 07 (Prokaryotes > Bacteria > Alphaproteobacteria > Nordella)
Genes are placed on KEGG's reference pathway by orthology. The organism may not use every step.
Class: Metabolism > Amino acid metabolism

Cysteine and methionine are sulfur-containing amino acids. Cysteine is synthesized from serine through different pathways in different organism groups. In bacteria and plants, cysteine is converted from serine (via acetylserine) by transfer of hydrogen sulfide. In animals, methionine-derived homocysteine is used as sulfur source and its condensation product with serine (cystathionine) is converted to cysteine. Cysteine is metabolized to pyruvate in multiple routes. Methionine is an essential amino acid, which animals cannot synthesize. In bacteria and plants, methionine is synthesized from aspartate. S-Adenosylmethionine (SAM), synthesized from methionine and ATP, is a methyl group donor in many important transfer reactions including DNA methylation for regulation of gene expression. SAM may also be used to regenerate methionine in the methionine salvage pathway.

[Methionine biosynthesis, aspartate => homoserine => methionine (module M00017, complete in this genome)]
1) L-Aspartate => 4-Phospho-L-aspartate. ATP + L-Aspartate <=> ADP + 4-Phospho-L-aspartate (R00480, EC 2.7.2.4). Catalysed by aspartate kinase: G5V57_04850, G5V57_33290.
2) 4-Phospho-L-aspartate => L-Aspartate 4-semialdehyde. L-Aspartate 4-semialdehyde + Orthophosphate + NADP+ <=> 4-Phospho-L-aspartate + NADPH + H+ (R02291, EC 1.2.1.11). Catalysed by aspartate-semialdehyde dehydrogenase: G5V57_10485.
3) L-Aspartate 4-semialdehyde <=> L-Homoserine. L-Homoserine + NAD+ <=> L-Aspartate 4-semialdehyde + NADH + H+ (R01773, EC 1.1.1.3). Catalysed by homoserine dehydrogenase: G5V57_30880. Alternatively: L-Homoserine + NADP+ <=> L-Aspartate 4-semialdehyde + NADPH + H+ (R01775, EC 1.1.1.3). Catalysed by homoserine dehydrogenase: G5V57_30880.
4) L-Homoserine <=> O-Succinyl-L-homoserine. Succinyl-CoA + L-Homoserine <=> CoA + O-Succinyl-L-homoserine (R01777, EC 2.3.1.46). Catalysed by homoserine O-succinyltransferase/O-acetyltransferase: G5V57_31075.
5) O-Succinyl-L-homoserine => L-Cystathionine. O-Succinyl-L-homoserine + L-Cysteine <=> L-Cystathionine + Succinate (R03260, EC 2.5.1.48). Catalysed by cystathionine gamma-synthase: G5V57_09865.
6) From the product of step 3: L-Homoserine => O-Phospho-L-homoserine. Reaction R01771. No gene is listed for this step.
7) O-Phospho-L-homoserine => L-Cystathionine. Reaction R13363. No gene is listed for this step.
8) L-Cystathionine => L-Homocysteine. L-Cystathionine + H2O <=> L-Homocysteine + Ammonia + Pyruvate (R01286, EC 4.4.1.13). Catalysed by cysteine-S-conjugate beta-lyase: metC (G5V57_26605).
9) L-Homocysteine => L-Methionine. 5-Methyltetrahydrofolate + L-Homocysteine <=> Tetrahydrofolate + L-Methionine (R00946, EC 2.1.1.13). Catalysed by 5-methyltetrahydrofolate--homocysteine methyltransferase: bmt (G5V57_22370), G5V57_22705.

[Cysteine biosynthesis, serine => cysteine (module M00021, complete in this genome)]
1) L-Serine <=> O-Acetyl-L-serine. L-Serine + Acetyl-CoA <=> O-Acetyl-L-serine + CoA (R00586, EC 2.3.1.30). Catalysed by serine O-acetyltransferase: cysE (G5V57_30205).
2) O-Acetyl-L-serine + Hydrogen sulfide => L-Cysteine. O-Acetyl-L-serine + Hydrogen sulfide <=> L-Cysteine + Acetate (R00897, EC 2.5.1.47). Catalysed by cysteine synthase: G5V57_18825, G5V57_19575, G5V57_29925.

[Methionine degradation (module M00035, partly present)]
1) L-Methionine => S-Adenosyl-L-methionine. Orthophosphate + Diphosphate + S-Adenosyl-L-methionine <=> ATP + L-Methionine + H2O (R00177, EC 2.5.1.6). Catalysed by S-adenosylmethionine synthetase: G5V57_06900.
2) S-Adenosyl-L-methionine => S-Adenosyl-L-homocysteine. S-Adenosyl-L-methionine + DNA cytosine <=> S-Adenosyl-L-homocysteine + 5-Methylcytosine in DNA (R04858, EC 2.1.1.37). Catalysed by DNA (cytosine-5)-methyltransferase 1: G5V57_18200.
3) S-Adenosyl-L-homocysteine => L-Homocysteine. S-Adenosyl-L-homocysteine + H2O <=> Adenosine + L-Homocysteine (R00192, EC 3.13.2.1). Catalysed by adenosylhomocysteinase: G5V57_13660, G5V57_32120, G5V57_32125.
4) L-Serine + L-Homocysteine => L-Cystathionine. Reaction R01290. No gene is listed for this step.

[Further reactions]
- S-Adenosylmethioninamine => 5'-Methylthioadenosine. S-Adenosylmethioninamine + Putrescine <=> 5'-Methylthioadenosine + Spermidine (R01920, EC 2.5.1.16). Catalysed by spermidine synthase: G5V57_04770, speE (G5V57_05525).
- 5-Methylthio-D-ribose => S-Methyl-5-thio-D-ribose 1-phosphate. ATP + 5-Methylthio-D-ribose <=> ADP + S-Methyl-5-thio-D-ribose 1-phosphate (R04143, EC 2.7.1.100). Catalysed by 5-methylthioribose kinase: mtnK (G5V57_05645).
- 5'-Methylthioadenosine => S-Methyl-5-thio-D-ribose 1-phosphate. 5'-Methylthioadenosine + Orthophosphate <=> Adenine + S-Methyl-5-thio-D-ribose 1-phosphate (R01402, EC 2.4.2.28). Catalysed by 5'-methylthioadenosine phosphorylase: G5V57_00955; purine-nucleoside/S-methyl-5'-thioadenosine phosphorylase / adenosine deaminase: pgeF (G5V57_01115).
- S-Methyl-5-thio-D-ribose 1-phosphate <=> S-Methyl-5-thio-D-ribulose 1-phosphate (R04420, EC 5.3.1.23). Catalysed by methylthioribose-1-phosphate isomerase: mtnA (G5V57_23110).
- L-Methionine => Methanethiol. L-Methionine + H2O <=> Methanethiol + Ammonia + 2-Oxobutanoate (R00654, EC 4.4.1.11). Catalysed by methionine-gamma-lyase: G5V57_19595.
- L-Homoserine => O-Acetyl-L-homoserine. Acetyl-CoA + L-Homoserine <=> CoA + O-Acetyl-L-homoserine (R01776, EC 2.3.1.31). Catalysed by homoserine O-succinyltransferase/O-acetyltransferase: G5V57_31075.
- O-Acetyl-L-homoserine => L-Homocysteine. O-Acetyl-L-homoserine + Thiosulfate + Thioredoxin + H+ <=> L-Homocysteine + Sulfite + Thioredoxin disulfide + Acetate (R02026). Catalysed by cystathionine gamma-synthase: G5V57_09865.
- O-Acetyl-L-homoserine => L-Cystathionine. O-Acetyl-L-homoserine + L-Cysteine <=> L-Cystathionine + Acetate (R03217, EC 2.5.1.48). Catalysed by cystathionine gamma-synthase: G5V57_09865.
- O-Succinyl-L-homoserine => 2-Oxobutanoate. O-Succinyl-L-homoserine + H2O <=> 2-Oxobutanoate + Succinate + Ammonia (R00999, EC 2.5.1.48). Catalysed by cystathionine gamma-synthase: G5V57_09865.
- 2-Oxobutanoate <=> (S)-2-Aminobutanoate. (S)-2-Aminobutanoate + 2-Oxoglutarate <=> 2-Oxobutanoate + L-Glutamate (R10991, EC 2.6.1.42). Catalysed by branched-chain amino acid aminotransferase: G5V57_01175, G5V57_02310, G5V57_16940.
- (S)-2-Aminobutanoate => gamma-L-Glutamyl-L-2-aminobutyrate. ATP + L-Glutamate + (S)-2-Aminobutanoate <=> ADP + Orthophosphate + gamma-L-Glutamyl-L-2-aminobutyrate (R10993, EC 6.3.2.2). Catalysed by glutamate---cysteine ligase: G5V57_16370.
- gamma-L-Glutamyl-L-2-aminobutyrate => Ophthalmate. ATP + gamma-L-Glutamyl-L-2-aminobutyrate + Glycine <=> ADP + Orthophosphate + Ophthalmate (R10994, EC 6.3.2.3). Catalysed by glutathione synthase: gshB (G5V57_13985).
- 2-Oxobutanoate <=> (S)-2-Aminobutanoate. L-Alanine + 2-Oxobutanoate <=> Pyruvate + (S)-2-Aminobutanoate (R10992, EC 2.6.1.44). Catalysed by alanine-glyoxylate transaminase / (R)-3-amino-2-methylpropionate-pyruvate transaminase: G5V57_29550.
- O-Succinyl-L-homoserine => L-Homocysteine. O-Succinyl-L-homoserine + Hydrogen sulfide <=> L-Homocysteine + Succinate (R01288, EC 2.5.1.48, 2.5.1.-). Catalysed by cystathionine gamma-synthase: G5V57_09865; O-succinylhomoserine sulfhydrylase: metZ (G5V57_28990).
- L-Cysteine <=> Pyruvate. L-Cysteine + H2O <=> Hydrogen sulfide + Pyruvate + Ammonia (R00782, EC 4.4.1.13). Catalysed by cysteine-S-conjugate beta-lyase: metC.
- 3-Sulfino-L-alanine <=> L-Alanine + Sulfur dioxide (R00863, EC 4.1.1.12). Catalysed by aspartate 4-decarboxylase: G5V57_02800.
- 3-Sulfino-L-alanine => 3-Sulfinylpyruvate. 3-Sulfino-L-alanine + 2-Oxoglutarate <=> 3-Sulfinylpyruvate + L-Glutamate (R02619, EC 2.6.1.1). Catalysed by aspartate aminotransferase: G5V57_00845, G5V57_30580.
- Mercaptopyruvate => Pyruvate. Mercaptopyruvate + Thioredoxin <=> Hydrogen sulfide + Pyruvate + Thioredoxin disulfide (R03105, EC 2.8.1.2). Catalysed by thiosulfate/3-mercaptopyruvate sulfurtransferase: sseA (G5V57_29935).
- L-Cysteine <=> Mercaptopyruvate. L-Cysteine + 2-Oxoglutarate <=> Mercaptopyruvate + Glutamate (R00896, EC 2.6.1.1). Catalysed by aspartate aminotransferase: G5V57_00845, G5V57_30580.
- L-Cysteate <=> 3-Sulfopyruvate. L-Cysteate + 2-Oxoglutarate <=> 3-Sulfopyruvate + L-Glutamate (R02433, EC 2.6.1.1). Catalysed by aspartate aminotransferase: G5V57_00845, G5V57_30580.
- L-Cystine => Thiocysteine. L-Cystine + H2O <=> Pyruvate + Ammonia + Thiocysteine (R02408, EC 4.4.1.13). Catalysed by cysteine-S-conjugate beta-lyase: metC.
- O-Phospho-L-serine <=> 3-Phosphonooxypyruvate. O-Phospho-L-serine + 2-Oxoglutarate <=> 3-Phosphonooxypyruvate + L-Glutamate (R04173, EC 2.6.1.52). Catalysed by phosphoserine aminotransferase: G5V57_03305.
- 3-Phosphonooxypyruvate <=> 3-Phospho-D-glycerate. 3-Phospho-D-glycerate + NAD+ <=> 3-Phosphonooxypyruvate + NADH + H+ (R01513, EC 1.1.1.95). Catalysed by D-3-phosphoglycerate dehydrogenase / 2-oxoglutarate reductase: G5V57_03300, G5V57_07825, G5V57_32770.
- O-Phospho-L-serine => L-Cysteine. O-Phospho-L-serine + Hydrogen sulfide <=> L-Cysteine + Orthophosphate (R07274, EC 2.5.1.47). Catalysed by cysteine synthase: G5V57_18825, G5V57_19575, G5V57_29925.
- 1-Aminocyclopropane-1-carboxylate => 2-Oxobutanoate. 1-Aminocyclopropane-1-carboxylate + H2O <=> 2-Oxobutanoate + Ammonia (R00997, EC 3.5.99.7). Catalysed by 1-aminocyclopropane-1-carboxylate deaminase: G5V57_27870.
- L-Methionine S-oxide => L-Methionine. L-Methionine + Thioredoxin disulfide + H2O <=> L-Methionine S-oxide + Thioredoxin (R02025, EC 1.8.4.14). Catalysed by L-methionine (R)-S-oxide reductase: G5V57_24675.
- (2R)-3-Sulfolactate <=> 3-Sulfopyruvate. (2R)-3-Sulfolactate + NAD+ <=> 3-Sulfopyruvate + NADH + H+ (R07136, EC 1.1.1.37). Catalysed by malate dehydrogenase: mdh (G5V57_09625).

[Compounds on the reference map, across all species]
S-Adenosyl-L-methionine; S-Adenosyl-L-homocysteine; Pyruvate; L-Alanine; L-Aspartate; Glutathione; Sulfate; L-Serine; L-Methionine; Sulfite; L-Cysteine; 2-Oxobutanoate; L-Homocysteine; 5'-Methylthioadenosine; 3-Phospho-D-glycerate; L-Homoserine; Hydrogen sulfide; Methanethiol; L-Aspartate 4-semialdehyde; L-Cystine; L-Cysteate; 3-Sulfino-L-alanine; D-Cysteine; Mercaptopyruvate; O-Acetyl-L-serine; O-Phospho-L-serine; O-Acetyl-L-homoserine; O-Phospho-L-homoserine; O-Succinyl-L-homoserine; S-Adenosylmethioninamine; 4-Methylthio-2-oxobutanoic acid; 1-Aminocyclopropane-1-carboxylate; L-Homocystine; Thiocysteine; Dehydroalanine; L-Cystathionine; (S)-2-Aminobutanoate; L-Methionine S-oxide; 4-Phospho-L-aspartate; 5-Methylthio-D-ribose; N-Formylmethionine; 3-Phosphonooxypyruvate; S-Inosyl-L-homocysteine; S-Ribosyl-L-homocysteine; S-Methyl-5-thio-D-ribose 1-phosphate; S-Methyl-5-thio-D-ribulose 1-phosphate; Nicotianamine; Aminoacyl-L-methionine; S-Glutathionyl-L-cysteine; 3-Sulfinylpyruvate; 3-Sulfopyruvate; 3-Mercaptolactate; S-Sulfo-L-cysteine; Ethylene; 3-(Methylthio)propanoate; Sulfur dioxide; 1-Deoxy-D-xylulose 5-phosphate; HSO3-; (S)-3-Sulfolactate; (2R)-3-Sulfolactate; 1,2-Dihydroxy-5-(methylthio)pent-1-en-3-one; 2,3-Diketo-5-methylthiopentyl-1-phosphate; 2-Hydroxy-3-keto-5-methylthiopentenyl-1-phosphate; N-Acyl-L-homoserine lactone; 5'-S-Methyl-5'-thioinosine; gamma-L-Glutamyl-L-2-aminobutyrate; Ophthalmate; S-Methyl-1-thio-D-xylulose 5-phosphate

[Modules complete in this genome]
- Cysteine biosynthesis, serine => cysteine (M00021)
- Methionine biosynthesis, aspartate => homoserine => methionine (M00017)

[Related pathways]
- Glycolysis / Gluconeogenesis; Alanine, aspartate and glutamate metabolism; Glycine, serine and threonine metabolism; Valine, leucine and isoleucine biosynthesis; Taurine and hypotaurine metabolism; Glutathione metabolism; Pyruvate metabolism; Propanoate metabolism; Pantothenate and CoA biosynthesis; Terpenoid backbone biosynthesis; Sulfur metabolism
